Organism: Cohaesibacter marisflavi. Proteins placed by automatic annotation (unreviewed entries).

Sub-pathway: dimethylallyl diphosphate from (2E)-4-hydroxy-3-methylbutenyl diphosphate
Step 1 of 1: 4-hydroxy-3-methylbut-2-enyl diphosphate reductase (EC 1.17.7.4). Genes: ispH (SAMN04488056_103298, A0A1I5EQA2)
  isopentenyl diphosphate + 2 oxidized [2Fe-2S]-[ferredoxin] + H2O = (2E)-4-hydroxy-3-methylbut-2-enyl diphosphate + 2 reduced [2Fe-2S]-[ferredoxin] + 2 H(+) [RHEA:24488]
  dimethylallyl diphosphate + 2 oxidized [2Fe-2S]-[ferredoxin] + H2O = (2E)-4-hydroxy-3-methylbut-2-enyl diphosphate + 2 reduced [2Fe-2S]-[ferredoxin] + 2 H(+) [RHEA:24825]

Pathway: dimethylallyl diphosphate biosynthesis (isoprenoid biosynthesis) in Cohaesibacter marisflavi.
